AGORA2 Paenibacillus graminis RSA19: Terpenoid backbone biosynthesis
Organism: Paenibacillus graminis RSA19
14 reactions and 12 genes.
Reactions are grouped by the subsystem they have in other AGORA2 strains.

reaction | equation | compartment | EC | gene rule | PMID
DXPS: 1-deoxy-D-xylulose 5-phosphate synthase | Glyceraldehyde 3-phosphate + H+ + Pyruvate -> CO2 + 1-deoxy-D-xylulose 5-phosphate | cytoplasm | 4.1.3.37 | Paenibacillus_graminis_RSA19.RAST.CDS.2203 or Paenibacillus_graminis_RSA19.RAST.CDS.6438 | -
DXPRIr: 1-deoxy-D-xylulose reductoisomerase, reversible | 1-deoxy-D-xylulose 5-phosphate + H+ + NADPH <-> 2-C-methyl-D-erythritol 4-phosphate + NADP+ | cytoplasm | 1.1.1.267 | Paenibacillus_graminis_RSA19.RAST.CDS.2783 | -
MEPCT: 2-C-methyl-D-erythritol 4-phosphate cytidylyltransferase | 2-C-methyl-D-erythritol 4-phosphate + CTP + H+ -> 4-(cytidine 5-diphospho)-2-C-methyl-D-erythritol + Diphosphate | cytoplasm | 2.7.7.60 | Paenibacillus_graminis_RSA19.RAST.CDS.4285 | -
CDPMEK: 4-(cytidine 5-diphospho)-2-C-methyl-D-erythritol kinase | 4-(cytidine 5-diphospho)-2-C-methyl-D-erythritol + ATP -> 2-phospho-4-(cytidine 5-diphospho)-2-C-methyl-D-erythritol + ADP + H+ | cytoplasm | 2.7.1.148 | Paenibacillus_graminis_RSA19.RAST.CDS.2434 | -
MECDPS: 2-C-methyl-D-erythritol 2,4-cyclodiphosphate synthase | 2-phospho-4-(cytidine 5-diphospho)-2-C-methyl-D-erythritol -> 2-C-methyl-D-erythritol 2,4-cyclodiphosphate + CMP | cytoplasm | 4.6.1.12 | Paenibacillus_graminis_RSA19.RAST.CDS.4284 | -
MECDPDH2: 2C-methyl-D-erythritol 2,4 cyclodiphosphate dehydratase | 2-C-methyl-D-erythritol 2,4-cyclodiphosphate + NADH -> 1-hydroxy-2-methyl-2-(E)-butenyl 4-diphosphate + H2O + NAD+ | cytoplasm | 1.17.7.1 | Paenibacillus_graminis_RSA19.RAST.CDS.6517 | -
DMPPS: 1-hydroxy-2-methyl-2-(E)-butenyl 4-diphosphate reductase (dmpp) | 1-hydroxy-2-methyl-2-(E)-butenyl 4-diphosphate + H+ + NADH -> Dimethylallyl diphosphate + H2O + NAD+ | cytoplasm | 1.17.1.2 | Paenibacillus_graminis_RSA19.RAST.CDS.4093 | -
DMPPS2r: 4-hydroxy-3-methylbut-2-enyl diphosphate reductase (NADP), reversible | 1-hydroxy-2-methyl-2-(E)-butenyl 4-diphosphate + H+ + NADPH <-> Dimethylallyl diphosphate + H2O + NADP+ | cytoplasm | 1.17.1.2 | Paenibacillus_graminis_RSA19.RAST.CDS.4093 | -
IPDPS: 1-hydroxy-2-methyl-2-(E)-butenyl 4-diphosphate reductase (ipdp) | 1-hydroxy-2-methyl-2-(E)-butenyl 4-diphosphate + H+ + NADH -> H2O + Isopentenyl diphosphate + NAD+ | cytoplasm | 1.17.1.2 | Paenibacillus_graminis_RSA19.RAST.CDS.4093 | -
GGTT: geranylgeranyltranstransferase | 2-trans,6-trans,10-trans-geranylgeranyl diphosphate(3-) + Isopentenyl diphosphate -> all-trans-Pentaprenyl diphosphate + Diphosphate | cytoplasm | 2.5.1.81 | Paenibacillus_graminis_RSA19.RAST.CDS.6359 or Paenibacillus_graminis_RSA19.RAST.CDS.6153 or Paenibacillus_graminis_RSA19.RAST.CDS.7215 or Paenibacillus_graminis_RSA19.RAST.CDS.7210 | -
PPTT: trans-pentaprenyltranstransferase | Isopentenyl diphosphate + all-trans-Pentaprenyl diphosphate -> all-trans-Hexaprenyl diphosphate + Diphosphate | cytoplasm | 2.5.1.90 | Paenibacillus_graminis_RSA19.RAST.CDS.6359 or Paenibacillus_graminis_RSA19.RAST.CDS.7215 or Paenibacillus_graminis_RSA19.RAST.CDS.6153 or Paenibacillus_graminis_RSA19.RAST.CDS.7210 | -
HEXTT: trans-hexaprenyltranstransferase | all-trans-Hexaprenyl diphosphate + Isopentenyl diphosphate -> all-trans-Heptaprenyl diphosphate + Diphosphate | cytoplasm | 2.5.1.30 | Paenibacillus_graminis_RSA19.RAST.CDS.6359 or ((Paenibacillus_graminis_RSA19.RAST.CDS.7215 or Paenibacillus_graminis_RSA19.RAST.CDS.6153) and Paenibacillus_graminis_RSA19.RAST.CDS.7210) | -
HETT: all-trans-Heptaprenyltransferase | all-trans-Heptaprenyl diphosphate + Isopentenyl diphosphate -> all-trans-Octaprenyl diphosphate + Diphosphate | cytoplasm | 2.5.1.90 | Paenibacillus_graminis_RSA19.RAST.CDS.6359 | -
IPDPS2: isopentenyl-diphosphateNAD(P)+ oxidoreductase | 1-hydroxy-2-methyl-2-(E)-butenyl 4-diphosphate + H+ + NADPH -> H2O + Isopentenyl diphosphate + NADP+ | cytoplasm | 1.17.1.2 | Paenibacillus_graminis_RSA19.RAST.CDS.4093 | -

Genes: Paenibacillus_graminis_RSA19.RAST.CDS.2434, Paenibacillus_graminis_RSA19.RAST.CDS.4093, Paenibacillus_graminis_RSA19.RAST.CDS.2783, Paenibacillus_graminis_RSA19.RAST.CDS.2203, Paenibacillus_graminis_RSA19.RAST.CDS.6438, Paenibacillus_graminis_RSA19.RAST.CDS.6359, Paenibacillus_graminis_RSA19.RAST.CDS.6153, Paenibacillus_graminis_RSA19.RAST.CDS.7215, Paenibacillus_graminis_RSA19.RAST.CDS.7210, Paenibacillus_graminis_RSA19.RAST.CDS.6517, Paenibacillus_graminis_RSA19.RAST.CDS.4284, Paenibacillus_graminis_RSA19.RAST.CDS.4285